Organism: Flavobacterium piscinae. Proteins placed by automatic annotation (unreviewed entries).

Member: phosphatidylglycerol--prolipoprotein diacylglyceryl transferase (EC 2.5.1.145). Genes: lgt (EQG68_07615, A0A4Q1KQE7)
  L-cysteinyl-[prolipoprotein] + a 1,2-diacyl-sn-glycero-3-phospho-(1'-sn-glycerol) = an S-1,2-diacyl-sn-glyceryl-L-cysteinyl-[prolipoprotein] + sn-glycerol 1-phosphate + H(+) [RHEA:56712]

Pathway: lipoprotein biosynthesis (diacylglyceryl transfer) (protein modification) in Flavobacterium piscinae.
